Tricarboxylic acid cycle in Cupriavidus taiwanensis LMG 19424

Class: Carbohydrate metabolism. Proteins placed by automatic annotation (unreviewed entries).

Sub-pathway: isocitrate from oxaloacetate
Step 1 of 2: citrate synthase (unknown stereospecificity) (EC 2.3.3.16); citrate (Si)-synthase (EC 2.3.3.1). Genes: gltA (RALTA_A2126, B3R582)
  oxaloacetate + acetyl-CoA + H2O = citrate + CoA + H(+) [RHEA:16845]
Step 1 of 2: citrate synthase (unknown stereospecificity) (EC 2.3.3.16); citrate (Si)-synthase (EC 2.3.3.1); 2-methylcitrate synthase (EC 2.3.3.5). Genes: prpC (RALTA_A1600, B3R228), prpC2 (RALTA_A2135, B3R572)
  oxaloacetate + acetyl-CoA + H2O = citrate + CoA + H(+) [RHEA:16845]
  propanoyl-CoA + oxaloacetate + H2O = (2S,3S)-2-methylcitrate + CoA + H(+) [RHEA:23780]
Step 2 of 2: aconitate hydratase (EC 4.2.1.3); 2-methylisocitrate dehydratase (EC 4.2.1.99). Genes: acnB (RALTA_B0366, B2AIG3), acnA2 (RALTA_A2137, B3R574)
  citrate = D-threo-isocitrate [RHEA:10336]
  (2S,3R)-3-hydroxybutane-1,2,3-tricarboxylate = 2-methyl-cis-aconitate + H2O [RHEA:17941]

Sub-pathway: succinate from succinyl-CoA (ligase route)
Step 1 of 1: succinate--CoA ligase (ADP-forming) (EC 6.2.1.5); succinate--CoA ligase (GDP-forming) (EC 6.2.1.4). Genes: sucD (RALTA_A0503, B2AHC2)
  succinate + ATP + CoA = succinyl-CoA + ADP + phosphate [RHEA:17661]
  GTP + succinate + CoA = succinyl-CoA + GDP + phosphate [RHEA:22120]

Sub-pathway: fumarate from succinate (eukaryal route)
Step 1 of 1: succinate dehydrogenase (EC 1.3.5.1). Genes: sdhA (RALTA_A2129, B3R566)
  a quinone + succinate = fumarate + a quinol [RHEA:40523]

Sub-pathway: (S)-malate from fumarate
Step 1 of 1: fumarate hydratase (EC 4.2.1.2). Genes: fumC (RALTA_B0095, B2AHP8)
  (S)-malate = fumarate + H2O [RHEA:12460]

Not placed at a step:
Other members. Genes: RALTA_A0415 (B2AH34), RALTA_A0668 (B3R2W6), sdhD (RALTA_A2130, B3R567), RALTA_B1872 (B3RC30)
